One subsystem of EMBL GEMs Thermoanaerobacter italicus Ab9, a genome-scale metabolic model of Thermoanaerobacter italicus Ab9: 9 reactions and 8 genes.
The model file names no subsystems; reactions are grouped by the subsystem or pathway that their identifiers have in BiGG, VMH, KEGG or MetaCyc, so a group may be only a fragment of its pathway.

1. L-alanine dehydrogenase, EC 1.4.1.1
   L-Alanine + H2O + NAD+ => H+ + NADH + Ammonium + Pyruvate  (cytosol)
   Genes: WP_012994311.1

2. Citramalate synthase
   Acetyl-CoA + H2O + Pyruvate => CoA + H+ + Citramalate  (cytosol)
   Genes: WP_012995598.1

3. Citramalate dehydratase
   Citramalate <=> H2O + Citraconate  (cytosol)

4. 3-methylmalate hydratase, EC 4.2.1.35
   H2O + Citraconate <=> D-erythro-3-Methylmalate  (cytosol)

5. 3-methylmalate dehydrogenase, EC 1.1.1
   NAD+ + D-erythro-3-Methylmalate => H+ + NADH + 2-methyl-3-oxosuccinate  (cytosol)
   Genes: WP_012994198.1

6. 2-methyl-3-oxosuccinate decarboxylation, EC 4.1.1.3
   H+ + 2-methyl-3-oxosuccinate => 2-Oxobutanoate + CO2  (cytosol)
   Genes: none (spontaneous)

7. Phenylacetate-CoA ligase (hydroxyphenylacetate), EC 6.2.1.-
   ATP + CoA + 4-Hydroxyphenylacetate => AMP + Diphosphate + 4 Hydroxyphenylacetyl CoA C29H42N7O18P3S  (cytosol)
   Genes: WP_012995059.1

8. Pyridoxal-5-phosphate synthase
   Glyceraldehyde 3-phosphate + L-Glutamine + Alpha-D-Ribose 5-phosphate => L-Glutamate + H+ + 3 H2O + Phosphate + Pyridoxal 5'-phosphate  (cytosol)
   Genes: WP_012995317.1 and WP_081723104.1

9. Ornithine transacetylase, EC 2.3.1.35
   N2-Acetyl-L-ornithine + L-Glutamate <=> N-Acetyl-L-glutamate + Ornithine  (cytosol)
   Genes: WP_012994700.1 or WP_012996076.1

Genes: WP_012994198.1, WP_012994311.1, WP_012995598.1, WP_012994700.1, WP_012996076.1, WP_012995059.1, WP_012995317.1, WP_081723104.1

Subsystem: Amino Acid Metabolism